MapMan bin: External stimuli response > salinity > SOS (Salt Overly Sensitive) signalling pathway > SOS3-SOS2 signalling > protein kinase (SOS2)
Species: Cenchrus purpureus
Database: MapMan bin assignment (PLAZA 5.0)
Identifier: 26.6.1.1.2
Parent bin: External stimuli response > salinity > SOS (Salt Overly Sensitive) signalling pathway > SOS3-SOS2 signalling

Genes assigned to this bin (2):
- GWHGAORA043594
- GWHGAORA056940
